Nitrate reduction (denitrification) in Pleomorphomonas carboxyditropha

Class: Nitrogen metabolism. Proteins placed by automatic annotation (unreviewed entries).

Sub-pathway: dinitrogen from nitrate
Step 4 of 4: nitrous-oxide reductase (EC 1.7.2.4). Genes: nosZ (CJ014_21540, A0A2G9WR81)
  N2 + 2 Fe(III)-[cytochrome c] + H2O = nitrous oxide + 2 Fe(II)-[cytochrome c] + 2 H(+) [RHEA:43108]
